Pathway: Aminoacyl-tRNA biosynthesis - Herpetosiphon aurantiacus
KEGG pathway hau00970
Organism: Herpetosiphon aurantiacus (Prokaryotes > Bacteria > Chloroflexota > Herpetosiphon)
The steps and any description are KEGG's general ones. This genome's genes are matched to them by orthology.
Class: Genetic Information Processing > Translation

Reactions:
- L-Tyrosine => L-Tyrosyl-tRNA(Tyr). ATP + L-Tyrosine + tRNA(Tyr) <=> AMP + Diphosphate + L-Tyrosyl-tRNA(Tyr) (R02918, EC 6.1.1.1). Catalysed by tyrosyl-tRNA synthetase: Haur_3699.
- L-Alanine => L-Alanyl-tRNA. ATP + L-Alanine + tRNA(Ala) <=> AMP + Diphosphate + L-Alanyl-tRNA (R03038, EC 6.1.1.7). Catalysed by alanyl-tRNA synthetase: Haur_3635, Haur_4632.
- L-Arginine => L-Arginyl-tRNA(Arg). ATP + L-Arginine + tRNA(Arg) <=> AMP + Diphosphate + L-Arginyl-tRNA(Arg) (R03646, EC 6.1.1.19). Catalysed by arginyl-tRNA synthetase: Haur_4133, Haur_4135.
- L-Asparagine => L-Asparaginyl-tRNA(Asn). ATP + L-Asparagine + tRNA(Asn) <=> AMP + Diphosphate + L-Asparaginyl-tRNA(Asn) (R03648, EC 6.1.1.22). Catalysed by asparaginyl-tRNA synthetase: Haur_2363.
- L-Asparaginyl-tRNA(Asn) => L-Aspartyl-tRNA(Asn). L-Asparaginyl-tRNA(Asn) + L-Glutamate + Orthophosphate + ADP <=> L-Aspartyl-tRNA(Asn) + L-Glutamine + ATP + H2O (R04212, EC 6.3.5.6). Catalysed by aspartyl-tRNA(Asn)/glutamyl-tRNA(Gln) amidotransferase subunit A: Haur_3985; aspartyl-tRNA(Asn)/glutamyl-tRNA(Gln) amidotransferase subunit B: Haur_0097; aspartyl-tRNA(Asn)/glutamyl-tRNA(Gln) amidotransferase subunit C: Haur_2561.
- L-Cysteine => L-Cysteinyl-tRNA(Cys). ATP + L-Cysteine + tRNA(Cys) <=> AMP + Diphosphate + L-Cysteinyl-tRNA(Cys) (R03650, EC 6.1.1.16). Catalysed by cysteinyl-tRNA synthetase: Haur_3108.
- Glutaminyl-tRNA => L-Glutamyl-tRNA(Gln). Glutaminyl-tRNA + L-Glutamate + Orthophosphate + ADP <=> L-Glutamyl-tRNA(Gln) + L-Glutamine + ATP + H2O (R03905, EC 6.3.5.7). Catalysed by aspartyl-tRNA(Asn)/glutamyl-tRNA(Gln) amidotransferase subunit A: Haur_3985; aspartyl-tRNA(Asn)/glutamyl-tRNA(Gln) amidotransferase subunit B: Haur_0097; aspartyl-tRNA(Asn)/glutamyl-tRNA(Gln) amidotransferase subunit C: Haur_2561.
- Glycine => Glycyl-tRNA(Gly). ATP + Glycine + tRNA(Gly) <=> AMP + Diphosphate + Glycyl-tRNA(Gly) (R03654, EC 6.1.1.14). Catalysed by glycyl-tRNA synthetase: Haur_4697.
- L-Histidine => L-Histidyl-tRNA(His). ATP + L-Histidine + tRNA(His) <=> AMP + Diphosphate + L-Histidyl-tRNA(His) (R03655, EC 6.1.1.21). Catalysed by histidyl-tRNA synthetase: Haur_2246, Haur_3835.
- L-Isoleucine => L-Isoleucyl-tRNA(Ile). ATP + L-Isoleucine + tRNA(Ile) <=> AMP + Diphosphate + L-Isoleucyl-tRNA(Ile) (R03656, EC 6.1.1.5). Catalysed by isoleucyl-tRNA synthetase: Haur_2971.
- L-Leucine => L-Leucyl-tRNA. ATP + L-Leucine + tRNA(Leu) <=> AMP + Diphosphate + L-Leucyl-tRNA (R03657, EC 6.1.1.4). Catalysed by leucyl-tRNA synthetase: Haur_4419.
- L-Lysine => L-Lysyl-tRNA. ATP + L-Lysine + tRNA(Lys) <=> AMP + Diphosphate + L-Lysyl-tRNA (R03658, EC 6.1.1.6). Catalysed by lysyl-tRNA synthetase, class II: Haur_1675.
- L-Methionine => L-Methionyl-tRNA. ATP + L-Methionine + tRNA(Met) <=> AMP + Diphosphate + L-Methionyl-tRNA (R03659, EC 6.1.1.10). Catalysed by methionyl-tRNA synthetase: Haur_2785.
- L-Methionyl-tRNA + 10-Formyltetrahydrofolate <=> Tetrahydrofolate + N-Formylmethionyl-tRNA (R03940, EC 2.1.2.9). Catalysed by methionyl-tRNA formyltransferase: Haur_4832.
- L-Phenylalanine => L-Phenylalanyl-tRNA(Phe). ATP + L-Phenylalanine + tRNA(Phe) <=> AMP + Diphosphate + L-Phenylalanyl-tRNA(Phe) (R03660, EC 6.1.1.20). Catalysed by phenylalanyl-tRNA synthetase alpha chain: Haur_3836; phenylalanyl-tRNA synthetase beta chain: Haur_4633.
- L-Proline => L-Prolyl-tRNA(Pro). ATP + L-Proline + tRNA(Pro) <=> AMP + Diphosphate + L-Prolyl-tRNA(Pro) (R03661, EC 6.1.1.15). Catalysed by prolyl-tRNA synthetase: Haur_3563, Haur_4872.
- L-Serine => L-Seryl-tRNA(Ser). ATP + L-Serine + tRNA(Ser) <=> AMP + Diphosphate + L-Seryl-tRNA(Ser) (R03662, EC 6.1.1.11). Catalysed by seryl-tRNA synthetase: Haur_4342.
- L-Threonine => L-Threonyl-tRNA(Thr). ATP + L-Threonine + tRNA(Thr) <=> AMP + Diphosphate + L-Threonyl-tRNA(Thr) (R03663, EC 6.1.1.3). Catalysed by threonyl-tRNA synthetase: Haur_2850.
- L-Tryptophan => L-Tryptophanyl-tRNA(Trp). ATP + L-Tryptophan + tRNA(Trp) <=> AMP + Diphosphate + L-Tryptophanyl-tRNA(Trp) (R03664, EC 6.1.1.2). Catalysed by tryptophanyl-tRNA synthetase: Haur_0220.
- L-Valine => L-Valyl-tRNA(Val). ATP + L-Valine + tRNA(Val) <=> AMP + Diphosphate + L-Valyl-tRNA(Val) (R03665, EC 6.1.1.9). Catalysed by valyl-tRNA synthetase: Haur_2855.
- L-Aspartate => L-Aspartyl-tRNA(Asp). tRNA(Asp) + L-Aspartate + ATP <=> L-Aspartyl-tRNA(Asp) + Diphosphate + AMP (R05577, EC 6.1.1.12). Catalysed by aspartyl-tRNA synthetase: Haur_1411.
- L-Glutamate => L-Glutamyl-tRNA(Glu). tRNA(Glu) + L-Glutamate + ATP <=> L-Glutamyl-tRNA(Glu) + Diphosphate + AMP (R05578, EC 6.1.1.17). Catalysed by glutamyl-tRNA synthetase: Haur_0757.
- L-Serine => L-Seryl-tRNA(Sec). ATP + L-Serine + tRNA(Sec) <=> AMP + Diphosphate + L-Seryl-tRNA(Sec) (R08218, EC 6.1.1.11). Catalysed by seryl-tRNA synthetase: Haur_4342.
- L-Seryl-tRNA(Sec) => L-Selenocysteinyl-tRNA(Sec). L-Seryl-tRNA(Sec) + Selenophosphoric acid <=> L-Selenocysteinyl-tRNA(Sec) + Orthophosphate (R08219, EC 2.9.1.1). Catalysed by L-seryl-tRNA(Ser) seleniumtransferase: Haur_2965.

Other genes on the map:
- Haur_R0034: tRNA-Ala [K14218]
- Haur_R0035: tRNA-Ala [K14218]
- Haur_R0057: tRNA-Ala [K14218]
- Haur_R0007: tRNA-Arg [K14219]
- Haur_R0009: tRNA-Arg [K14219]
- Haur_R0023: tRNA-Val [K14219]
- Haur_R0031: tRNA-Arg [K14219]
- Haur_R0048: tRNA-Arg [K14219]
- Haur_R0065: tRNA-Arg [K14219]
- Haur_R0067: tRNA-Arg [K14219]
- Haur_R0011: tRNA-Asn [K14220]
- Haur_R0012: tRNA-Asn [K14220]
- Haur_R0013: tRNA-Asn [K14220]
- Haur_R0016: tRNA-Asp [K14221]
- Haur_R0017: tRNA-Asp [K14221]
- Haur_R0022: tRNA-Cys [K14222]
- Haur_R0066: tRNA-Gln [K14223]
- Haur_R0018: tRNA-Glu [K14224]
- Haur_R0050: tRNA-Glu [K14224]
- Haur_R0025: tRNA-Gly [K14225]
- Haur_R0043: tRNA-Gly [K14225]
- Haur_R0049: tRNA-Gly [K14225]
- Haur_R0053: tRNA-Gly [K14225]
- Haur_R0032: tRNA-His [K14226]
- Haur_R0058: tRNA-Ile [K14227]
- Haur_R0006: tRNA-Leu [K14228]
- Haur_R0024: tRNA-Leu [K14228]
- Haur_R0052: tRNA-Leu [K14228]
- Haur_R0062: tRNA-Leu [K14228]
- Haur_R0064: tRNA-Leu [K14228]
- Haur_R0010: tRNA-Lys [K14229]
- Haur_R0037: tRNA-Lys [K14229]
- Haur_R0033: tRNA-Met [K14230]
- Haur_R0041: tRNA-Met [K14230]
- Haur_R0042: tRNA-Met [K14230]
- Haur_R0004: tRNA-Phe [K14231]
- Haur_R0001: tRNA-Pro [K14232]
- Haur_R0036: tRNA-Pro [K14232]
- Haur_R0063: tRNA-Pro [K14232]
- Haur_R0008: tRNA-Ser [K14233]
- Haur_R0014: tRNA-Ser [K14233]
- Haur_R0026: tRNA-Ser [K14233]
- Haur_R0027: tRNA-Ser [K14233]
- Haur_R0003: tRNA-Thr [K14234]
- Haur_R0061: tRNA-Thr [K14234]
- Haur_R0068: tRNA-Thr [K14234]
- Haur_R0051: tRNA-Trp [K14235]
- Haur_R0002: tRNA-Tyr [K14236]
- Haur_R0005: tRNA-Val [K14237]
- Haur_R0015: tRNA-Val [K14237]
- Haur_R0054: tRNA-Val [K14237]
